AMP biosynthesis via salvage pathway in Desulfosporosinus orientis DSM 765

Class: Purine metabolism. Proteins placed by automatic annotation (unreviewed entries).

Sub-pathway: AMP from ADP
Step 1 of 1: adenylate kinase (EC 2.7.4.3). Genes: adk (Desor_0268, G7W9Y8)
  AMP + ATP = 2 ADP [RHEA:12973]

Sub-pathway: AMP from adenine
Step 1 of 1: adenine phosphoribosyltransferase (EC 2.4.2.7). Genes: apt (Desor_0958, G7W5I6)
  AMP + diphosphate = 5-phospho-alpha-D-ribose 1-diphosphate + adenine [RHEA:16609]
